Pathway: Arachidonic acid metabolism - Cordyceps militaris
KEGG pathway cmt00590
Organism: Cordyceps militaris (Eukaryotes > Fungi > Ascomycetes > Sordariomycetes)
Derived from the reference map by orthology, which does not show that the pathway is active here.
Class: Metabolism > Lipid metabolism

Reactions:
* Phosphatidylcholine <=> Arachidonate. Phosphatidylcholine + H2O <=> 1-Acyl-sn-glycero-3-phosphocholine + Arachidonate (R01317, EC 3.1.1.4). Catalysed by TAG lipase / steryl ester hydrolase / phospholipase A2 / LPA acyltransferase: CCM_08202; cytosolic phospholipase A2: CCM_02980.
* Leukotriene A4 => Leukotriene B4. Leukotriene A4 + H2O <=> Leukotriene B4 (R03057, EC 3.3.2.6). Catalysed by leukotriene-A4 hydrolase: CCM_04998.
* 14,15-EET => 14,15-DHET. 14,15-EET + H2O <=> 14,15-DHET (R07108, EC 3.3.2.10). Catalysed by soluble epoxide hydrolase / lipid-phosphate phosphatase: CCM_01660, CCM_08720.
* 11,12-EET => 11,12-DHET. 11,12-EET + H2O <=> 11,12-DHET (R07109, EC 3.3.2.10). Catalysed by soluble epoxide hydrolase / lipid-phosphate phosphatase: CCM_01660, CCM_08720.
* 8,9-EET => 8,9-DHET. 8,9-EET + H2O <=> 8,9-DHET (R07110, EC 3.3.2.10). Catalysed by soluble epoxide hydrolase / lipid-phosphate phosphatase: CCM_01660, CCM_08720.
* 5,6-EET => 5,6-DHET. 5,6-EET + H2O <=> 5,6-DHET (R07111, EC 3.3.2.10). Catalysed by soluble epoxide hydrolase / lipid-phosphate phosphatase: CCM_01660, CCM_08720.
